Organism: Oryza sativa ssp. japonica
Source: MapMan bin assignment (PLAZA 5.0)

Genes assigned to this bin (1):
- LOC4331440 (endoribonuclease Dicer homolog 1)

MapMan bin: RNA processing > mRNA silencing > miRNA pathway > DCL1-HYL1 miRNA biogenesis complex > endoribonuclease component DCL1
Identifier: 16.9.2.1.1
Parent bin: RNA processing > mRNA silencing > miRNA pathway > DCL1-HYL1 miRNA biogenesis complex
